Pathway: Fatty acid biosynthesis - Corynebacterium lujinxingii
KEGG pathway cluj00061
Organism: Corynebacterium lujinxingii (Prokaryotes > Bacteria > Actinomycetota > Corynebacterium)
The steps and any description are KEGG's general ones. This genome's genes are matched to them by orthology.
Class: Metabolism > Lipid metabolism

Reactions:
  Acetyl-CoA <=> Malonyl-CoA. ATP + Acetyl-CoA + HCO3- <=> ADP + Orthophosphate + Malonyl-CoA (R00742, EC 6.4.1.2). Catalysed by acetyl-CoA/propionyl-CoA/long-chain acyl-CoA carboxylase, biotin carboxylase, biotin carboxyl carrier protein: IAU68_02260, IAU68_03335.
  Acetyl-CoA + Malonyl-[acyl-carrier protein] => Acetoacetyl-[acp]. Acetyl-CoA + Malonyl-[acyl-carrier protein] <=> Acetoacetyl-[acp] + CoA + CO2 (R10707, EC 2.3.1.180). Catalysed by 3-oxoacyl-[acyl-carrier-protein] synthase III: IAU68_09220.
  Hexadecanoic acid => Palmitoyl-CoA. ATP + Hexadecanoic acid + CoA <=> AMP + Palmitoyl-CoA + Diphosphate (R01280, EC 6.2.1.3). Catalysed by long-chain-fatty-acid---CoA ligase: IAU68_01065, IAU68_08750.
  Long-chain fatty acid => Long-chain acyl-CoA. ATP + Long-chain fatty acid + CoA <=> AMP + Diphosphate + Long-chain acyl-CoA (R00390, EC 6.2.1.3). Catalysed by long-chain-fatty-acid---CoA ligase: IAU68_01065, IAU68_08750.

Other genes on the map:
  IAU68_08350: acyl carrier protein [K02078]

Modules complete in this genome:
  beta-Oxidation, acyl-CoA synthesis (M00086)
